Sec pathway in Stutzerimonas stutzeri A1501

Genome GCF_000013785.1 (Gammaproteobacteria); 8 of 9 orthologous groups present.

- SecA, Preprotein translocase subunit SecA (COG0653): PST_RS15875 (WP_041755677.1, 913 aa)
- SecB, Preprotein translocase subunit SecB (COG1952): PST_RS20300 (WP_011915080.1, 164 aa)
- SecE, Preprotein translocase subunit SecE (COG0690): PST_RS03940 (WP_011911975.1, 122 aa)
- SecG, Protein translocase subunit SecG (COG1314): PST_RS16645 (WP_013983875.1, 127 aa)
- SecY, Preprotein translocase subunit SecY (COG0201): PST_RS04105 (WP_011911997.1, 442 aa)
- Srp, Signal recognition particle GTPase Srp/Ffh (COG0541): PST_RS06050 (WP_013982050.1, 458 aa)
- FtsY, Signal recognition particle GTPase FtsY (COG0552): PST_RS19870 (WP_041755831.1, 424 aa)
- YidC, Membrane protein insertase Oxa1/YidC/SpoIIIJ (COG0706): PST_RS20975 (WP_011915210.1, 556 aa)
Not found in this genome: Oxa1 (COG1422)
